MapMan bin: Multi-process regulation > circadian clock system > morning element regulation > activation factor (TCP20)
Species: Tripterygium wilfordii
Database: MapMan bin assignment (PLAZA 5.0)
Identifier: 27.1.5.2
Parent bin: Multi-process regulation > circadian clock system > morning element regulation

Genes assigned to this bin (6):
TWI36G0943 TWI34G0775 TWI34G1853 TWI60G1078 TWI18G0336 TWI32G0247
